Transport, Outer Membrane Porin in Streptomyces caatingaensis CMAA 1322
Subsystem of EMBL GEMs Streptomyces caatingaensis CMAA 1322, a genome-scale metabolic model of Streptomyces caatingaensis CMAA 1322. It holds 93 reactions and 2 genes.
The model file names no subsystems; reactions are grouped by the subsystem or pathway that their identifiers have in BiGG, VMH, KEGG or MetaCyc, so a group may be only a fragment of its pathway.

1. 23cAMP transport via diffusion (extracellular to periplasm) (23CAMPtex)
   2',3'-Cyclic AMP [extracellular space] <=> 2',3'-Cyclic AMP [periplasm]

2. 23cCMP transport via diffusion (extracellular to periplasm) (23CCMPtex)
   2',3'-Cyclic CMP [extracellular space] <=> 2',3'-Cyclic CMP [periplasm]

3. 23cGMP transport via diffusion (extracellular to periplasm) (23CGMPtex)
   2',3'-Cyclic GMP [extracellular space] <=> 2',3'-Cyclic GMP [periplasm]

4. 23cUMP transport via diffusion (extracellular to periplasm) (23CUMPtex)
   2',3'-Cyclic UMP [extracellular space] <=> 2',3'-Cyclic UMP [periplasm]

5. 3 hydroxyphenylacetic acid transport via diffusion extracellular to periplasm (3hoxpactex)
   3 Hydroxyphenylacetic acid [extracellular space] <=> 3 Hydroxyphenylacetic acid [periplasm]
   Genes: WP_049719346.1

6. LalaDgluMdap (tripeptide) transport via diffusion (extracellular to periplasm) (3PEPTtex)
   L-alanine-D-glutamate-meso-2,6-diaminoheptanedioate [extracellular space] <=> L-alanine-D-glutamate-meso-2,6-diaminoheptanedioate [periplasm]

7. Acetate transport via diffusion (extracellular to periplasm) (ACtex)
   Acetate [extracellular space] <=> Acetate [periplasm]
   Genes: WP_078871266.1

8. Adenine transport via diffusion (extracellular to periplasm) (ADEtex)
   Adenine [extracellular space] <=> Adenine [periplasm]

9. Alpha-ketoglutarate transport via diffusion (extracellular to periplasm) (AKGtex)
   2-Oxoglutarate [extracellular space] <=> 2-Oxoglutarate [periplasm]

10. L-alanine transport via diffusion (extracellular to periplasm) (ALAtex)
   L-Alanine [extracellular space] <=> L-Alanine [periplasm]

11. AMP transport via diffusion (extracellular to periplasm) (AMPtex)
   AMP [extracellular space] <=> AMP [periplasm]

12. GlcNAc-anhMurNAc transport via diffusion (extracellular to periplasm) (ANHGMtex)
   N-Acetyl-D-glucosamine(anhydrous)N-Acetylmuramic acid [extracellular space] <=> N-Acetyl-D-glucosamine(anhydrous)N-Acetylmuramic acid [periplasm]

13. L-arabinose transport via diffusion (extracellular to periplasm) (ARBtex)
   L-Arabinose [extracellular space] <=> L-Arabinose [periplasm]

14. Arsenite transport via diffusion (extracellular to periplasm) (ASO3tex)
   Arsenite [extracellular space] <=> Arsenite [periplasm]

15. Beta-alanine transport via diffusion (extracellular to periplasm) (BALAtex)
   Beta-Alanine [extracellular space] <=> Beta-Alanine [periplasm]

16. Butanesulfonate transport via diffusion (extracellular to periplasm) (BUTSO3tex)
   Butanesulfonate [extracellular space] <=> Butanesulfonate [periplasm]
   Genes: WP_078871266.1

17. Butyrate transport via diffusion (extracellular to periplasm) (BUTtex)
   Butyrate (n-C4:0) [extracellular space] <=> Butyrate (n-C4:0) [periplasm]
   Genes: WP_078871266.1

18. Calcium (Ca+2) transport via diffusion (extracellular to periplasm) (CA2tex), EC 3.6.3.8
   Calcium [extracellular space] <=> Calcium [periplasm]
   Genes: WP_078871266.1

19. Cadmium (Cd+2) transport via diffusion (extracellular to periplasm) (CD2tex)
   Cadmium [extracellular space] <=> Cadmium [periplasm]
   Genes: WP_078871266.1

20. Cellobiose transport transport via diffusion extracellular to periplasm (CLBtex)
   Cellobiose [extracellular space] <=> Cellobiose [periplasm]
   Genes: WP_049719346.1

21. Cellobiose transport via permease (CLBtpp)
   Cellobiose [periplasm] => Cellobiose [cytosol]

22. Chloride (Cl-1) transport via diffusion (extracellular to periplasm) (CLtex)
   Chloride [extracellular space] <=> Chloride [periplasm]
   Genes: WP_078871266.1

23. CMP transport via diffusion (extracellular to periplasm) (CMPtex)
   CMP [extracellular space] <=> CMP [periplasm]

24. CO2 transport via diffusion (extracellular to periplasm) (CO2tex)
   CO2 [extracellular space] <=> CO2 [periplasm]
   Genes: WP_078871266.1

25. Cobalt (Co+2) transport via diffusion (extracellular to periplasm) (COBALT2tex)
   Co2+ [extracellular space] <=> Co2+ [periplasm]
   Genes: WP_078871266.1

26. L-carnitine transport via diffusion (extracellular to periplasm) (CRNtex)
   L-Carnitine [extracellular space] <=> L-Carnitine [periplasm]

27. DAMP transport via diffusion (extracellular to periplasm) (DAMPtex)
   DAMP [extracellular space] <=> DAMP [periplasm]

28. D-arabinose transport via diffusion (extracellular to periplasm) (DARBtex)
   D Arabinose [extracellular space] <=> D Arabinose [periplasm]
   Genes: WP_049719346.1

29. Decanoate transport via diffusion (extracellular to periplasm) (DCAtex)
   Decanoate (n-C10:0) [extracellular space] <=> Decanoate (n-C10:0) [periplasm]

30. DCMP transport via diffusion (extracellular to periplasm) (DCMPtex)
   DCMP [extracellular space] <=> DCMP [periplasm]

31. DGMP transport via diffusion (extracellular to periplasm) (DGMPtex)
   DGMP [extracellular space] <=> DGMP [periplasm]

32. Deoxyguanosine transport via diffusion (extracellular to periplasm) (DGSNtex)
   Deoxyguanosine [extracellular space] <=> Deoxyguanosine [periplasm]

33. D-lactate transport via diffusion (extracellular to periplasm) (D_LACtex)
   D-Lactate [extracellular space] <=> D-Lactate [periplasm]

34. D-serine transport via diffusion (extracellular to periplasm) (DSERtex)
   D-Serine [extracellular space] <=> D-Serine [periplasm]

35. DTMP transport via diffusion (extracellular to periplasm) (DTMPtex)
   DTMP [extracellular space] <=> DTMP [periplasm]

36. Ethanesulfonate transport via diffusion (extracellular to periplasm) (ETHSO3tex)
   Ethanesulfonate [extracellular space] <=> Ethanesulfonate [periplasm]
   Genes: WP_078871266.1

37. Ethanol transport via diffusion (extracellular to periplasm) (ETOHtex)
   Ethanol [extracellular space] <=> Ethanol [periplasm]
   Genes: WP_078871266.1

38. Iron (II) transport via diffusion (extracellular to periplasm) (FE2tex)
   Fe2+ [extracellular space] <=> Fe2+ [periplasm]
   Genes: WP_078871266.1

39. Iron (III) transport via diffusion (extracellular to periplasm) (FE3tex)
   Fe3+ [extracellular space] <=> Fe3+ [periplasm]
   Genes: WP_078871266.1

40. Formate transport via diffusion (extracellular to periplasm) (FORtex)
   Formate [extracellular space] <=> Formate [periplasm]
   Genes: WP_078871266.1

41. Fumarate transport via diffusion (extracellular to periplasm) (FUMtex)
   Fumarate [extracellular space] <=> Fumarate [periplasm]

42. D-galacturonate transport via diffusion (extracellular to periplasm) (GALURtex)
   D-Galacturonate [extracellular space] <=> D-Galacturonate [periplasm]
   Genes: WP_078871266.1

43. D-gluconate transport via diffusion (extracellular to periplasm) (GLCNtex)
   D-Gluconate [extracellular space] <=> D-Gluconate [periplasm]

44. Glucose transport via diffusion (extracellular to periplasm) (GLCtex)
   D-Glucose [extracellular space] <=> D-Glucose [periplasm]

45. D-glucuronat transport via diffusion (extracellular to periplasm) (GLCURtex)
   D-Glucuronate [extracellular space] <=> D-Glucuronate [periplasm]
   Genes: WP_078871266.1

46. Glycine betaine transport via diffusion (extracellular to periplasm) (GLYBtex)
   Glycine betaine [extracellular space] <=> Glycine betaine [periplasm]

47. Glycerol transport via diffusion (extracellular to periplasm) (GLYCtex)
   Glycerol [extracellular space] <=> Glycerol [periplasm]
   Genes: WP_078871266.1

48. Glycine transport via diffusion (extracellular to periplasm) (GLYtex)
   Glycine [extracellular space] <=> Glycine [periplasm]

49. GMP transport via diffusion (extracellular to periplasm) (GMPtex)
   GMP [extracellular space] <=> GMP [periplasm]

50. H2O transport via diffusion (extracellular to periplasm) (H2Otex)
   H2O [extracellular space] <=> H2O [periplasm]
   Genes: WP_078871266.1 (can also be spontaneous)

51. Hydrogen transport via diffusion (extracellular to periplasm) (H2tex)
   H2 [extracellular space] <=> H2 [periplasm]
   Genes: WP_078871266.1

52. 3-hydroxycinnamic acid transport via diffusion (extracellular to periplasm) (HCINNMtex)
   3-hydroxycinnamic acid [extracellular space] <=> 3-hydroxycinnamic acid [periplasm]

53. L-histidine transport via diffusion (extracellular to periplasm) (HIStex)
   L-Histidine [extracellular space] <=> L-Histidine [periplasm]

54. Proton transport via diffusion (extracellular to periplasm) (Htex)
   H+ [extracellular space] <=> H+ [periplasm]
   Genes: WP_078871266.1

55. Hypoxanthine transport via diffusion (extracellular to periplasm) (HYXNtex)
   Hypoxanthine [extracellular space] <=> Hypoxanthine [periplasm]
   Genes: WP_078871266.1

56. L-isoleucine transport via diffusion (extracellular to periplasm) (ILEtex)
   L-Isoleucine [extracellular space] <=> L-Isoleucine [periplasm]
   Genes: WP_078871266.1

57. IMP transport via diffusion (extracellular to periplasm) (IMPtex)
   IMP [extracellular space] <=> IMP [periplasm]

58. Inositol transport via diffusion (extracellular to periplasm) (INSTtex)
   Myo-Inositol [extracellular space] <=> Myo-Inositol [periplasm]

59. Isethionate transport via diffusion (extracellular to periplasm) (ISETACtex)
   Isethionic acid [extracellular space] <=> Isethionic acid [periplasm]
   Genes: WP_078871266.1

60. Potassium transport via diffusion (extracellular to periplasm) (Ktex)
   Potassium [extracellular space] <=> Potassium [periplasm]
   Genes: WP_078871266.1

61. L-leucine transport via diffusion (extracellular to periplasm) (LEUtex)
   L-Leucine [extracellular space] <=> L-Leucine [periplasm]
   Genes: WP_078871266.1

62. L-lysine transport via diffusion (extracellular to periplasm) (LYStex)
   L-Lysine [extracellular space] <=> L-Lysine [periplasm]
   Genes: WP_078871266.1

63. D-Malate transport via diffusion (extracellular to periplasm) (MALDtex)
   D-Malate [extracellular space] <=> D-Malate [periplasm]

64. Methanol transport via diffusion (extracellular to periplasm) (MEOHtex)
   Methanol [extracellular space] <=> Methanol [periplasm]
   Genes: WP_078871266.1

65. Magnesium (Mg+2) transport via diffusion (extracellular to periplasm) (MG2tex)
   Magnesium [extracellular space] <=> Magnesium [periplasm]
   Genes: WP_078871266.1

66. Manganese (Mn+2) transport via diffusion (extracellular to periplasm) (MNtex)
   Mn2+ [extracellular space] <=> Mn2+ [periplasm]
   Genes: WP_078871266.1

67. Methanesulfonate transport via diffusion (extracellular to periplasm) (MSO3tex)
   Methanesulfonate [extracellular space] <=> Methanesulfonate [periplasm]
   Genes: WP_078871266.1

68. Sodium transport via diffusion (extracellular to periplasm) (NAtex)
   Sodium [extracellular space] <=> Sodium [periplasm]
   Genes: WP_078871266.1

69. Ammonia transport via diffusion (extracellular to periplasm) (NH4tex)
   Ammonium [extracellular space] <=> Ammonium [periplasm]
   Genes: WP_078871266.1 (can also be spontaneous)

70. Nickel transport via diffusion (extracellular to periplasm) (NI2tex)
   Nickel [extracellular space] <=> Nickel [periplasm]
   Genes: WP_078871266.1

71. Nitrite transport via diffusion (extracellular to periplasm) (NO2tex)
   Nitrite [extracellular space] <=> Nitrite [periplasm]
   Genes: WP_078871266.1

72. Nitrate transport via diffusion (extracellular to periplasm) (NO3tex)
   Nitrate [extracellular space] <=> Nitrate [periplasm]
   Genes: WP_078871266.1

73. Octanoate transport via diffusion (extracellular to periplasm) (OCTAtex)
   Octanoate (n-C8:0) [extracellular space] <=> Octanoate (n-C8:0) [periplasm]

74. Phosphate transport via diffusion (extracellular to periplasm) (PItex)
   Phosphate [extracellular space] <=> Phosphate [periplasm]
   Genes: WP_078871266.1

75. Propionate transport via diffusion (PPAtex)
   Propionate (n-C3:0) [extracellular space] <=> Propionate (n-C3:0) [periplasm]
   Genes: WP_078871266.1

76. Phosphonate transport via diffusion (extracellular to periplasm) (PPTtex)
   Phosphonate [extracellular space] <=> Phosphonate [periplasm]

77. Pyruvate transport via diffusion (extracellular to periplasm) (PYRtex)
   Pyruvate [extracellular space] <=> Pyruvate [periplasm]
   Genes: WP_078871266.1

78. Raffinose transport transport via diffusion extracellular to periplasm (RAFFtex)
   Raffinose [extracellular space] <=> Raffinose [periplasm]
   Genes: WP_049719346.1

79. Ribose transport via diffusion (extracellular to periplasm) (RIBtex)
   D-Ribose [extracellular space] <=> D-Ribose [periplasm]

80. Salicin transport transport via diffusion extracellular to periplasm (SALCNtex)
   Salicin [extracellular space] <=> Salicin [periplasm]
   Genes: WP_049719346.1

81. Shikimate transport via diffusion (extracellular to periplasm) (SKMtex)
   Shikimate [extracellular space] <=> Shikimate [periplasm]

82. Sulfate transport via diffusion (extracellular to periplasm) (SO4tex)
   Sulfate [extracellular space] <=> Sulfate [periplasm]
   Genes: WP_078871266.1

83. Spermidine transport via diffusion (extracellular to periplasm) (SPMDtex)
   Spermidine [extracellular space] <=> Spermidine [periplasm]

84. Sulfoaceate transport via diffusion (extracellular to periplasm) (SULFACtex)
   Sulfoacetate [extracellular space] <=> Sulfoacetate [periplasm]
   Genes: WP_078871266.1

85. D-tartrate transport via diffusion (extracellular to periplasm) (TARTRDtex)
   D-tartrate [extracellular space] <=> D-tartrate [periplasm]

86. Tartrate transport via diffusion (extracellular to periplasm) (TARTRtex)
   L-tartrate [extracellular space] <=> L-tartrate [periplasm]

87. Taurine transport via diffusion (extracellular to periplasm) (TAURtex)
   Taurine [extracellular space] <=> Taurine [periplasm]
   Genes: WP_078871266.1

88. UMP transport via diffusion (extracellular to periplasm) (UMPtex)
   UMP [extracellular space] <=> UMP [periplasm]

89. Uracil transport via diffusion (extracellular to periplasm) (URAtex)
   Uracil [extracellular space] <=> Uracil [periplasm]

90. L-valine transport via diffusion (extracellular to periplasm) (VALtex)
   L-Valine [extracellular space] <=> L-Valine [periplasm]
   Genes: WP_078871266.1

91. XMP transport via diffusion (extracellular to periplasm) (XMPtex)
   Xanthosine 5'-phosphate [extracellular space] <=> Xanthosine 5'-phosphate [periplasm]

92. Xanthosine transport via diffusion (extracellular to periplasm) (XTSNtex)
   Xanthosine [extracellular space] <=> Xanthosine [periplasm]

93. Zinc (Zn+2) transport via diffusion (extracellular to periplasm) (Zn2tex)
   Zinc [extracellular space] <=> Zinc [periplasm]
   Genes: WP_078871266.1